# Protein export - Amycolatopsis japonica
KEGG pathway aja03060
Organism: Amycolatopsis japonica (Prokaryotes > Bacteria > Actinomycetota > Amycolatopsis)
The steps and any description are KEGG's general ones. This genome's genes are matched to them by orthology.
Class: Genetic Information Processing > Folding, sorting and degradation

[Genes]
* AJAP_27775: Conserved putative membrane protein [K03076]
* secY (AJAP_36215): Protein translocase subunit SecY [K03076]
* secE (AJAP_36530): preprotein translocase subunit SecE [K03073]
* AJAP_24850: Putative membrane protein [K03075]
* AJAP_16695: Conserved putative membrane protein [K03072]
* AJAP_16700: Conserved putative membrane protein [K03074]
* AJAP_15070: preprotein translocase subunit SecD/SecF [K12257]
* AJAP_16690: Hypothetical protein [K03210]
* AJAP_15600: membrane protein insertase, Oxa1 family [K03217]
* AJAP_42310: Conserved putative membrane protein [K03217]
* secA (AJAP_05115): Protein translocase subunit SecA [K03070; EC 7.4.2.8]
* secA2 (AJAP_33530): Protein translocase subunit SecA 2 [K03070; EC 7.4.2.8]
* ffh (AJAP_09830): Signal recognition particle protein [K03106; EC 3.6.5.4]
* ftsY (AJAP_09590): Signal recognition particle receptor FtsY [K03110]
* AJAP_26760: Conserved putative secreted protein [K01551; EC 7.3.2.7, 7.3.-.-]
* AJAP_19975: Hypothetical protein [K03116]
* tatB (AJAP_34310): sec-independent protein translocase protein TatB [K03117]
* tatC (AJAP_19970): sec-independent protein translocase protein TatC [K03118]
* lepB (AJAP_09875): signal peptidase I [K03100; EC 3.4.21.89]
* AJAP_24695: Hypothetical protein [K03100; EC 3.4.21.89]
* AJAP_03520: Conserved putative membrane protein [K03101; EC 3.4.23.36]
* AJAP_11510: Conserved putative membrane protein [K03101; EC 3.4.23.36]
